DUMP biosynthesis in Streptomyces griseoflavus Tu4000

Class: Pyrimidine metabolism. Proteins placed by automatic annotation (unreviewed entries).

Sub-pathway: dUMP from dCTP
Step 1 of 1: dCTP deaminase (dUMP-forming) (EC 3.5.4.30). Genes: dcd (SSRG_03033, D9XL33)
  dCTP + 2 H2O = dUMP + NH4(+) + diphosphate [RHEA:19205]

Sub-pathway: dUMP from dCTP (dUTP route)
Step 2 of 2: dUTP diphosphatase (EC 3.6.1.23). Genes: dut (SSRG_01454, D9XSI2)
  dUTP + H2O = dUMP + diphosphate + H(+) [RHEA:10248]
